One subsystem of 172045.13 (emmamglass/ProbioticsAndWomensHealth), a genome-scale metabolic model of Elizabethkingia miricola: 13 reactions and 11 genes.
The model file names no subsystems; reactions are grouped by the subsystem or pathway that their identifiers have in BiGG, VMH, KEGG or MetaCyc, so a group may be only a fragment of its pathway.
The model names genes by KEGG entries, such as riv:Riv7116_5337. These are probably homologs, not this organism's own genes.

1. rxn07573, EC 1.1.1.-
   3-Oxostearoyl-CoA + NADPH + H+ ⇌ 3-Hydroxystearoyl-CoA + NADP  (cytosol)
   Genes: riv:Riv7116_5337 or eao:BD94_0004 or htu:Htur_3779 or fcr:HYN56_24845 or bbe:BBR47_56790 or rat:M949_0368 or mgk:FSB76_09095 or elz:FCS00_04600 or psyh:D0S48_15960

2. rxn07725, EC 4.2.1.-
   (6Z,9Z,12Z,15Z,18Z,21Z)-3-Hydroxytetracosahexa-6,9,12,15,18,21- enoyl-CoA ⇌ (2E,6Z,9Z,12Z,15Z,18Z,21Z)-Tetracosahepta-2,6,9,12,15,18,21-enoyl- CoA + H2O  (cytosol)
   Genes: ngv:CDO52_07320

3. rxn07741, EC 4.2.1.-
   (6Z,9Z,12Z,15Z,18Z)-3-Hydroxytetracosapenta-6,9,12,15,18-enoyl-CoA ⇌ (2E,6Z,9Z,12Z,15Z,18Z)-Tetracosahexa-2,6,9,12,15,18-enoyl-CoA + H2O  (cytosol)
   Genes: ngv:CDO52_07320

4. rxn11714, EC 3.1.2.2
   (5Z,8Z,11Z,14Z,17Z)-Icosapentaenoyl-CoA + H2O → Eicosapentaenoic acid + CoA + H+  (cytosol)
   Genes: ptq:P700755_001462

5. rxn11717, EC 3.1.2.2
   8,11,14-Icosatrienoyl-CoA + H2O → 8,11,14-Icosatrienoate + CoA + H+  (cytosol)
   Genes: ptq:P700755_001462

6. Arachidoyl-Coa Hydrolase, EC 3.1.2.2
   Icosanoyl-CoA + H2O → Arachidic acid + CoA + H+  (cytosol)
   Genes: ptq:P700755_001462

7. Oleoyl-CoA hydrolase, EC 3.1.2.-, 3.1.2.2
   Oleoyl-CoA + H2O → Oleate + CoA + H+  (cytosol)
   Genes: ptq:P700755_001462

8. rxn11713, EC 3.1.2.2
   alpha-Linolenoyl-CoA + H2O → Linolenate + CoA + H+  (cytosol)
   Genes: ptq:P700755_001462

9. Stearoyl-CoA hydrolase, EC 3.1.2.2
   strcoa + H2O → ocdca + CoA + H+  (cytosol)
   Genes: ptq:P700755_001462

10. rxn11715, EC 3.1.2.2
   (4Z,7Z,10Z,13Z,16Z,19Z)-Docosahexaenoyl-CoA + H2O → Docosahexaenoic acid + CoA + H+  (cytosol)
   Genes: ptq:P700755_001462

11. LINOLEOYL-RXN, EC 3.1.2.-, 3.1.2.2
   Linoleoyl-CoA + H2O → Linoleate + CoA + H+  (cytosol)
   Genes: ptq:P700755_001462

12. rxn11716, EC 3.1.2.2
   gamma-Linolenoyl-CoA + H2O → Gamolenic acid + CoA + H+  (cytosol)
   Genes: ptq:P700755_001462

13. R08183, EC 3.1.2.2
   Arachidonyl-CoA + H2O → Arachidonate + CoA + H+  (cytosol)
   Genes: ptq:P700755_001462

Genes: riv:Riv7116_5337, eao:BD94_0004, htu:Htur_3779, fcr:HYN56_24845, bbe:BBR47_56790, rat:M949_0368, mgk:FSB76_09095, elz:FCS00_04600, psyh:D0S48_15960, ngv:CDO52_07320, ptq:P700755_001462

Subsystem: Biosynthesis of unsaturated fatty acids